Pathway: Nucleotide excision repair - Caldicellulosiruptor hydrothermalis
KEGG pathway chd03420
Organism: Caldicellulosiruptor hydrothermalis (Prokaryotes > Bacteria > other Bacillota > Caldicellulosiruptor)
Projected from a reference pathway through KEGG orthologs, so not all of it need apply to this organism.
Class: Genetic Information Processing > Replication and repair

Nucleotide excision repair (NER) is a mechanism to recognize and repair bulky DNA damage caused by compounds, environmental carcinogens, and exposure to UV-light. In humans hereditary defects in the NER pathway are linked to at least three diseases: xeroderma pigmentosum (XP), Cockayne syndrome (CS), and trichothiodystrophy (TTD). The repair of damaged DNA involves at least 30 polypeptides within two different sub-pathways of NER known as transcription-coupled repair (TCR-NER) and global genome repair (GGR-NER). TCR refers to the expedited repair of lesions located in the actively transcribed strand of genes by RNA polymerase II (RNAP II). In GGR-NER the first step of damage recognition involves XPC-hHR23B complex together with XPE complex (in prokaryotes, uvrAB complex). The following steps of GGR-NER and TCR-NER are similar.

## Genes
- Calhy_2018: transcription-repair coupling factor [K03723; EC 5.6.2.4]
- Calhy_1299: excinuclease ABC,
- Calhy_1298: excinuclease ABC,
- Calhy_2285: excinuclease ABC,
